# misc > misc2;amino acid metabolism

Organism: Chlamydomonas reinhardtii
Source: MapMan bin assignment (MapMan 3, JGI v5.5)

misc > misc2;amino acid metabolism > degradation (1):
CHLRE_01g019100v5

Parent bin: "misc
Child terms with annotated genes: misc > misc2;amino acid metabolism > degradation (1)
